L-arginine degradation via AST pathway in Sphingomonas koreensis

Class: Amino-acid degradation. Proteins placed by automatic annotation (unreviewed entries).

Sub-pathway: L-glutamate and succinate from L-arginine
Step 2 of 5: N-succinylarginine dihydrolase (EC 3.5.3.23). Genes: astB (BRX40_16440, A0A1L6JD20)
  N(2)-succinyl-L-arginine + 2 H2O + 2 H(+) = N(2)-succinyl-L-ornithine + 2 NH4(+) + CO2 [RHEA:19533]
